One subsystem of Gut microbiome atlas model msp_1219, a genome-scale metabolic model of Veillonella rogosae (metagenomic species pangenome msp_1219): 7 reactions.
The model file names no subsystems; reactions are grouped by the subsystem or pathway that their identifiers have in BiGG, VMH, KEGG or MetaCyc, so a group may be only a fragment of its pathway.

- UDP-glucose <-> UDP-galactose in the cytosol. UDPglucose 4-epimerase (EC 5.1.3.2), no gene assigned.
- UDP-galactose <-> UDP-D-galacto-1,4-furanose in the cytosol. UDP-D-galactopyranose furanomutase (EC 5.4.99.9), no gene assigned.
- UDP-glucose + D-Galactose 1-phosphate <-> UDP-galactose + Glucose-1-phosphate in the cytosol. UDPglucose:alpha-D-galactose-1-phosphate uridylyltransferase (EC 2.7.7.12), no gene assigned.
- ATP + D-Tagatose 6-phosphate -> ADP + D-Tagatose 1,6-biphosphate in the cytosol. ATP:D-tagatose-6-phosphate 1-phosphotransferase (EC 2.7.1.11, 2.7.1.144, 2.7.1.145, 2.7.1.56), no gene assigned.
- ITP + D-Tagatose 6-phosphate <-> IDP + D-Tagatose 1,6-biphosphate in the cytosol. ITP:D-Tagatose 6-phosphate 1-phosphotransferase (EC 2.7.1.11), no gene assigned.
- CTP + D-Tagatose 6-phosphate -> CDP + D-Tagatose 1,6-biphosphate in the cytosol. CTP:D-Tagatose 6-phosphate 1-phosphotransferase (EC 2.7.1.11), no gene assigned.
- UTP + D-Tagatose 6-phosphate -> UDP + D-Tagatose 1,6-biphosphate in the cytosol. UTP:D-Tagatose 6-phosphate 1-phosphotransferase (EC 2.7.1.11), no gene assigned.

Subsystem: Galactose metabolism